Glycerophospholipid metabolism in Haemophilus haemolyticus HK386 (part 2 of 2)
Subsystem of AGORA2 Haemophilus haemolyticus HK386, a genome-scale metabolic model of Haemophilus haemolyticus HK386, version 2.01. It holds 179 reactions and 40 genes.
Reactions are grouped by the subsystem they have in other AGORA2 strains.

91. isotetradecanoyl-phosphatidate cytidylyltransferase (DASYNI14), EC 2.7.7.41
   CTP + H+ + 1,2-diisotetradecanoyl-sn-glycerol 3-phosphate (12-methyl-tridecanoyl, iso-C14) => CDP-1,2-diisotetradecanoylglycerol (12-methyl-tridecanoyl, iso-C14) + Diphosphate  (cytoplasm)
   Genes: HMPREF1053_RS03555 or WP_005645611.1

92. isotetradecanoyl-CDPdiacylglycerolsn-glycerol-3-phosphate 3-phosphatidyltransferase (PGSAI14), EC 2.7.8.5
   CDP-1,2-diisotetradecanoylglycerol (12-methyl-tridecanoyl, iso-C14) + Glycerol 3-phosphate => CMP + H+ + Phosphatidylglycerophosphate (12-methyltridecanoyl, iso-C14)  (cytoplasm)
   Genes: HMPREF1053_RS05040 or pgsA

93. isotetradecanoyl-Phosphatidylglycerophosphate phosphohydrolase (PGPPI14), EC 3.1.3.27
   H2O + Phosphatidylglycerophosphate (12-methyltridecanoyl, iso-C14) => Phosphatidylglycerol (12-methyltridecanoyl, iso-C14) + phosphate  (cytoplasm)
   Genes: WP_005644973.1 or HMPREF1053_RS06245 or HMPREF1053_RS01150

94. isotetradecanoyl-CDPdiacylglycerol-serine O-phosphatidyltransferase (PSSAI14), EC 2.7.8.8
   CDP-1,2-diisotetradecanoylglycerol (12-methyl-tridecanoyl, iso-C14) + L-serine => CMP + H+ + Phosphatidylserine (12-methyl-tridecanoyl, iso-C14)  (cytoplasm)
   Genes: HMPREF1053_RS07635

95. isotetradecanoyl-phosphatidylserine decarboxylase (PSDI14), EC 4.1.1.65
   H+ + Phosphatidylserine (12-methyl-tridecanoyl, iso-C14) => CO2 + Phosphatidylethanolamine (12-methyl-tridecanoyl, iso-C14)  (cytoplasm)
   Genes: WP_032826582.1 or HMPREF1053_RS02305

96. isopentadecanoyl-glycerol-3-phosphate O-acyltransferase (G3PATI15), EC 2.3.1.15
   Glycerol 3-phosphate + H+ + fa3coa,Iso-C15:0 CoA Isopentadecanoyl-CoA => 1-isopentadecanoyl-sn-glycerol 3-phosphate (13-methyl-tetradecanoyl, iso-C15) + CoA  (cytoplasm)
   Genes: WP_005644597.1 or HMPREF1053_RS02465 or (HMPREF1053_RS07350 and unknown gene)

97. isopentadecanoyl-1-acylglycerol-3-phosphate O-acyltransferase (ACOAAGPATI15), EC 2.3.1.51
   1-isopentadecanoyl-sn-glycerol 3-phosphate (13-methyl-tetradecanoyl, iso-C15) + fa3coa,Iso-C15:0 CoA Isopentadecanoyl-CoA => CoA + H+ + 1,2-diisopentadecanoyl-sn-glycerol 3-phosphate (13-methyl-tetradecanoyl, iso-C15)  (cytoplasm)
   Genes: WP_005639054.1 or HMPREF1053_RS02545

98. isopentadecanoyl-phosphatidate cytidylyltransferase (DASYNI15), EC 2.7.7.41
   CTP + H+ + 1,2-diisopentadecanoyl-sn-glycerol 3-phosphate (13-methyl-tetradecanoyl, iso-C15) => CDP-1,2-diisopentadecanoylglycerol (13-methyl-tetradecanoyl, iso-C15) + Diphosphate  (cytoplasm)
   Genes: WP_005645611.1 or HMPREF1053_RS03555

99. isopentadecanoyl-CDPdiacylglycerolsn-glycerol-3-phosphate 3-phosphatidyltransferase (PGSAI15), EC 2.7.8.5
   CDP-1,2-diisopentadecanoylglycerol (13-methyl-tetradecanoyl, iso-C15) + Glycerol 3-phosphate => CMP + H+ + Phosphatidylglycerophosphate (13-methyltetradecanoyl, iso-C15)  (cytoplasm)
   Genes: pgsA or HMPREF1053_RS05040

100. isopentadecanoyl-Phosphatidylglycerophosphate phosphohydrolase (PGPPI15), EC 3.1.3.27
   H2O + Phosphatidylglycerophosphate (13-methyltetradecanoyl, iso-C15) => Phosphatidylglycerol (13-methyltetradecanoyl, iso-C15) + phosphate  (cytoplasm)
   Genes: HMPREF1053_RS06245 or WP_005644973.1 or HMPREF1053_RS01150

101. isopentadecanoyl-CDPdiacylglycerol-serine O-phosphatidyltransferase (PSSAI15), EC 2.7.8.8
   CDP-1,2-diisopentadecanoylglycerol (13-methyl-tetradecanoyl, iso-C15) + L-serine => CMP + H+ + Phosphatidylserine (13-methyl-tetradecanoyl, iso-C15)  (cytoplasm)
   Genes: HMPREF1053_RS07635

102. isopentadecanoyl-phosphatidylserine decarboxylase (PSDI15), EC 4.1.1.65
   H+ + Phosphatidylserine (13-methyl-tetradecanoyl, iso-C15) => CO2 + Phosphatidylethanolamine (13-methyl-tetradecanoyl, iso-C15)  (cytoplasm)
   Genes: HMPREF1053_RS02305 or WP_032826582.1

103. isohexadecanoyl-glycerol-3-phosphate O-acyltransferase (G3PATI16), EC 2.3.1.15
   Glycerol 3-phosphate + H+ + fa6coa,Iso-C16:0 CoA Isohexadecanoyl-CoA => 1-isohexadecanoyl-sn-glycerol 3-phosphate (14-methyl-pentadecanoyl, iso-C16) + CoA  (cytoplasm)
   Genes: WP_005644597.1 or HMPREF1053_RS02465 or (unknown gene and HMPREF1053_RS07350)

104. isohexadecanoyl-1-acylglycerol-3-phosphate O-acyltransferase (ACOAAGPATI16), EC 2.3.1.51
   1-isohexadecanoyl-sn-glycerol 3-phosphate (14-methyl-pentadecanoyl, iso-C16) + fa6coa,Iso-C16:0 CoA Isohexadecanoyl-CoA => CoA + H+ + 1,2-diisohexadecanoyl-sn-glycerol 3-phosphate (14-methyl-pentadecanoyl, iso-C16)  (cytoplasm)
   Genes: WP_005639054.1 or HMPREF1053_RS02545

105. isohexadecanoyl-phosphatidate cytidylyltransferase (DASYNI16), EC 2.7.7.41
   CTP + H+ + 1,2-diisohexadecanoyl-sn-glycerol 3-phosphate (14-methyl-pentadecanoyl, iso-C16) => CDP-1,2-diisohexadecanoylglycerol (14-methyl-pentadecanoyl, iso-C16) + Diphosphate  (cytoplasm)
   Genes: WP_005645611.1 or HMPREF1053_RS03555

106. isohexadecanoyl-CDPdiacylglycerolsn-glycerol-3-phosphate 3-phosphatidyltransferase (PGSAI16), EC 2.7.8.5
   CDP-1,2-diisohexadecanoylglycerol (14-methyl-pentadecanoyl, iso-C16) + Glycerol 3-phosphate => CMP + H+ + Phosphatidylglycerophosphate (14-methylpentadecanoyl, iso-C16)  (cytoplasm)
   Genes: HMPREF1053_RS05040 or pgsA

107. isohexadecanoyl-Phosphatidylglycerophosphate phosphohydrolase (PGPPI16), EC 3.1.3.27
   H2O + Phosphatidylglycerophosphate (14-methylpentadecanoyl, iso-C16) => Phosphatidylglycerol (14-methylpentadecanoyl, iso-C16) + phosphate  (cytoplasm)
   Genes: HMPREF1053_RS06245 or WP_005644973.1 or HMPREF1053_RS01150

108. isohexadecanoyl-CDPdiacylglycerol-serine O-phosphatidyltransferase (PSSAI16), EC 2.7.8.8
   CDP-1,2-diisohexadecanoylglycerol (14-methyl-pentadecanoyl, iso-C16) + L-serine => CMP + H+ + Phosphatidylserine (14-methyl-pentadecanoyl, iso-C16)  (cytoplasm)
   Genes: HMPREF1053_RS07635

109. isohexadecanoyl-phosphatidylserine decarboxylase (PSDI16), EC 4.1.1.65
   H+ + Phosphatidylserine (14-methyl-pentadecanoyl, iso-C16) => CO2 + Phosphatidylethanolamine (14-methyl-pentadecanoyl, iso-C16)  (cytoplasm)
   Genes: HMPREF1053_RS02305 or WP_032826582.1

110. isoheptadecanoyl-glycerol-3-phosphate O-acyltransferase (G3PATI17), EC 2.3.1.15
   Glycerol 3-phosphate + fa11coa, Iso-C17:0 CoA Isoheptadecanoyl-CoA => 1-isoheptadecanoyl-sn-glycerol 3-phosphate (15-methyl-hexadecanoyl, iso-C17) + CoA  (cytoplasm)
   Genes: WP_005644597.1 or HMPREF1053_RS02465 or (unknown gene and HMPREF1053_RS07350)

111. isoheptadecanoyl-1-acylglycerol-3-phosphate O-acyltransferase (ACOAAGPATI17), EC 2.3.1.51
   1-isoheptadecanoyl-sn-glycerol 3-phosphate (15-methyl-hexadecanoyl, iso-C17) + fa11coa, Iso-C17:0 CoA Isoheptadecanoyl-CoA => CoA + 1,2-diisoheptadecanoyl-sn-glycerol 3-phosphate (15-methyl-hexadecanoyl, iso-C17)  (cytoplasm)
   Genes: WP_005639054.1 or HMPREF1053_RS02545

112. isoheptadecanoyl-phosphatidate cytidylyltransferase (DASYNI17), EC 2.7.7.41
   CTP + H+ + 1,2-diisoheptadecanoyl-sn-glycerol 3-phosphate (15-methyl-hexadecanoyl, iso-C17) => CDP-1,2-diisoheptadecanoylglycerol (15-methyl-hexadecanoyl, iso-C17) + Diphosphate  (cytoplasm)
   Genes: HMPREF1053_RS03555 or WP_005645611.1

113. isoheptadecanoyl-CDPdiacylglycerolsn-glycerol-3-phosphate 3-phosphatidyltransferase (PGSAI17), EC 2.7.8.5
   CDP-1,2-diisoheptadecanoylglycerol (15-methyl-hexadecanoyl, iso-C17) + Glycerol 3-phosphate => CMP + H+ + Phosphatidylglycerophosphate (15-methyl-hexadecanoyl, iso-C17)  (cytoplasm)
   Genes: HMPREF1053_RS05040 or pgsA

114. isoheptadecanoyl-Phosphatidylglycerophosphate phosphohydrolase (PGPPI17), EC 3.1.3.27
   H2O + Phosphatidylglycerophosphate (15-methyl-hexadecanoyl, iso-C17) => Phosphatidylglycerol (15-methyl-hexadecanoyl, iso-C17) + phosphate  (cytoplasm)
   Genes: WP_005644973.1 or HMPREF1053_RS06245 or HMPREF1053_RS01150

115. isoheptadecanoyl-CDPdiacylglycerol-serine O-phosphatidyltransferase (PSSAI17), EC 2.7.8.8
   CDP-1,2-diisoheptadecanoylglycerol (15-methyl-hexadecanoyl, iso-C17) + L-serine => CMP + H+ + Phosphatidylserine (15-methyl-hexadecanoyl, iso-C17)  (cytoplasm)
   Genes: HMPREF1053_RS07635

116. isoheptadecanoyl-phosphatidylserine decarboxylase (PSDI17), EC 4.1.1.65
   H+ + Phosphatidylserine (15-methyl-hexadecanoyl, iso-C17) => CO2 + Phosphatidylethanolamine (15-methyl-hexadecanoyl, iso-C17)  (cytoplasm)
   Genes: WP_032826582.1 or HMPREF1053_RS02305

117. glycerol-3-phosphate dehydrogenase (ubiquinone-8) (G3PD5), EC 1.1.99.5
   Glycerol 3-phosphate + Ubiquinone-8 => Dihydroxyacetone phosphate + Ubiquinol-8  (cytoplasm)
   Genes: (WP_005644048.1 or HMPREF1053_RS07865) and HMPREF1053_RS07860

118. glycerol-3-phosphate dehydrogenase (menaquinone-8) (G3PD6), EC 1.1.99.5
   Glycerol 3-phosphate + Menaquinone 8 => Dihydroxyacetone phosphate + Menaquinol 8  (cytoplasm)
   Genes: (WP_005644048.1 or HMPREF1053_RS07865) and HMPREF1053_RS07860

119. glycerol-3-phosphate dehydrogenase (demethylmenaquinone-8) (G3PD7), EC 1.1.99.5
   2-Demethylmenaquinone 8 + Glycerol 3-phosphate => 2-Demethylmenaquinol 8 + Dihydroxyacetone phosphate  (cytoplasm)
   Genes: HMPREF1053_RS07860 and (HMPREF1053_RS07865 or WP_005644048.1)

120. glycerol 3 phosphate dehydrogenase FAD (G3PD8), EC 1.1.5.3
   FAD + Glycerol 3-phosphate => Dihydroxyacetone phosphate + FADH2  (cytoplasm)
   Genes: HMPREF1053_RS07865 or WP_005644048.1 or HMPREF1053_RS07860

121. Phosphatidylserine syntase (n-C18:0) (PSSA180), EC 2.7.8.8
   CDP-1,2-dioctadecanoylglycerol + L-serine => CMP + H+ + phosphatidylserine (dioctadecanoyl, n-C18:0)  (cytoplasm)
   Genes: HMPREF1053_RS07635

122. Phosphatidylserine decarboxylase (n-C18:0) (PSD180), EC 4.1.1.65
   H+ + phosphatidylserine (dioctadecanoyl, n-C18:0) => CO2 + phosphatidylethanolamine (dioctadecanoyl, n-C18:0)  (cytoplasm)
   Genes: HMPREF1053_RS02305 or WP_032826582.1

123. N-Acyl-L-amino-acid amidohydrolase (ALAAH)
   N-Acyl-L-amino acid + H2O <=> R total + H+ + L-2-Amino acid  (cytoplasm)
   Genes: WP_005646395.1

124. 6-carboxyhexanoate-CoA ligase (CHCOAL), EC 6.2.1.14
   ATP + CoA + Pimelate => AMP + Pimeloyl-CoA + Diphosphate  (cytoplasm)

125. diacylglycerol kinase (n-C12:0) (DAGK120), EC 2.7.1.107
   1,2-Diacyl-sn-glycerol (didodecanoyl, n-C12:0) + ATP => ADP + H+ + 1,2-didodecanoyl-sn-glycerol 3-phosphate  (cytoplasm)
   Genes: DQN30_RS00680 or HMPREF1053_RS00185 or WP_005627042.1 or WP_005647059.1

126. diacylglycerol kinase (n-C14:0) (DAGK140), EC 2.7.1.107
   1,2-Diacyl-sn-glycerol (ditetradecanoyl, n-C14:0) + ATP => ADP + H+ + 1,2-ditetradecanoyl-sn-glycerol 3-phosphate  (cytoplasm)
   Genes: DQN30_RS00680 or HMPREF1053_RS00185 or WP_005627042.1 or WP_005647059.1

127. diacylglycerol kinase (n-C14:1) (DAGK141), EC 2.7.1.107
   1,2-Diacyl-sn-glycerol (ditetradec-7-enoyl, n-C14:1) + ATP => ADP + H+ + 1,2-ditetradec-7-enoyl-sn-glycerol 3-phosphate  (cytoplasm)
   Genes: DQN30_RS00680 or WP_005647059.1 or WP_005627042.1 or HMPREF1053_RS00185

128. diacylglycerol kinase (n-C16:0) (DAGK160), EC 2.7.1.107
   1,2-Diacyl-sn-glycerol (dihexadecanoyl, n-C16:0) + ATP => ADP + H+ + 1,2-dihexadecanoyl-sn-glycerol 3-phosphate  (cytoplasm)
   Genes: DQN30_RS00680 or HMPREF1053_RS00185 or WP_005627042.1 or WP_005647059.1

129. diacylglycerol kinase (n-C16:1) (DAGK161), EC 2.7.1.107
   1,2-Diacyl-sn-glycerol (dihexadec-9-enoyl, n-C16:1) + ATP => ADP + H+ + 1,2-dihexadec-9-enoyl-sn-glycerol 3-phosphate  (cytoplasm)
   Genes: DQN30_RS00680 or WP_005647059.1 or WP_005627042.1 or HMPREF1053_RS00185

130. diacylglycerol kinase (n-C18:0) (DAGK180), EC 2.7.1.107
   1,2-Diacyl-sn-glycerol (dioctadecanoyl, n-C18:0) + ATP => ADP + H+ + 1,2-dioctadecanoyl-sn-glycerol 3-phosphate  (cytoplasm)
   Genes: WP_005627042.1 or WP_005647059.1 or HMPREF1053_RS00185 or DQN30_RS00680

131. diacylglycerol kinase (n-C18:1) (DAGK181), EC 2.7.1.107
   1,2-Diacyl-sn-glycerol (dioctadec-11-enoyl, n-C18:1) + ATP => ADP + H+ + 1,2-dioctadec-11-enoyl-sn-glycerol 3-phosphate  (cytoplasm)
   Genes: WP_005647059.1 or WP_005627042.1 or HMPREF1053_RS00185 or DQN30_RS00680

132. Glycerophosphodiester Phosphodiesterase (Glycerophosphocholine) (GPDDA1), EC 3.1.4.2, 3.1.4.46
   sn-Glycero-3-phosphocholine + H2O => Choline + Glycerol 3-phosphate + H+  (cytoplasm)
   Genes: WP_005626929.1 or HMPREF1053_RS07850

133. Phosphatidylcholine:Sterol O-Acyltransferase (HMR_0634), EC 2.3.1.43
   cholesterol + Phosphatidylcholine => lysophosphatidylcholine + cholesterol ester  (cytoplasm)
   Genes: WP_005637971.1 or HMPREF1053_RS05775

134. Lysolecithin 2,3-acylmutase (LPCHOL23AM)
   2-Acyl-Sn-Glycero-3-Phosphocholine <=> lysophosphatidylcholine  (cytoplasm)
   Genes: WP_005644688.1 or HMPREF1053_RS06735 or HMPREF1053_RS06000

135. anteisoheptadecanoyl-Diacylglycerol kinase (IAHDGK), EC 2.7.1.107
   1,2-Dianteisoheptadecanoyl-sn-glycerol + ATP => ADP + H+ + 1,2-dianteisoheptadecanoyl-sn-glycerol 3-phosphate (14-methyl-hexadecanoyl, anteiso-C17)  (cytoplasm)
   Genes: HMPREF1053_RS00185 or WP_005647059.1 or WP_005627042.1 or DQN30_RS00680

136. anteisopentadecanoyl-Diacylglycerol kinase (IAPDGK), EC 2.7.1.107
   1,2-Dianteisopentadecanoyl-sn-glycerol + ATP => ADP + H+ + 1,2-dianteisopentadecanoyl-sn-glycerol 3-phosphate (12-methyl-tetradecanoyl, anteiso-C15)  (cytoplasm)
   Genes: DQN30_RS00680 or HMPREF1053_RS00185 or WP_005627042.1 or WP_005647059.1

137. isoheptadecanoyl-Diacylglycerol kinase (IHDGK), EC 2.7.1.107
   1,2-Diisoheptadecanoyl-sn-glycerol + ATP => ADP + H+ + 1,2-diisoheptadecanoyl-sn-glycerol 3-phosphate (15-methyl-hexadecanoyl, iso-C17)  (cytoplasm)
   Genes: HMPREF1053_RS00185 or WP_005647059.1 or WP_005627042.1 or DQN30_RS00680

138. isohexadecanoyl-Diacylglycerol kinase (IHXDGK), EC 2.7.1.107
   1,2-Diisohexadecanoyl-sn-glycerol + ATP => ADP + H+ + 1,2-diisohexadecanoyl-sn-glycerol 3-phosphate (14-methyl-pentadecanoyl, iso-C16)  (cytoplasm)
   Genes: DQN30_RS00680 or HMPREF1053_RS00185 or WP_005647059.1 or WP_005627042.1

139. isopentadecanoyl-Diacylglycerol kinase (IPDGK), EC 2.7.1.107
   1,2-Diisopentadecanoyl-sn-glycerol + ATP => ADP + H+ + 1,2-diisopentadecanoyl-sn-glycerol 3-phosphate (13-methyl-tetradecanoyl, iso-C15)  (cytoplasm)
   Genes: WP_005647059.1 or WP_005627042.1 or HMPREF1053_RS00185 or DQN30_RS00680

140. isotetradecanoyl-Diacylglycerol kinase (ITDGK), EC 2.7.1.107
   1,2-Diisotetradecanoyl-sn-glycerol + ATP => ADP + H+ + 1,2-diisotetradecanoyl-sn-glycerol 3-phosphate (12-methyl-tridecanoyl, iso-C14)  (cytoplasm)
   Genes: DQN30_RS00680 or WP_005627042.1 or WP_005647059.1 or HMPREF1053_RS00185

141. Lysophospholipase L1 (2-acylglycerophosphoethanolamine, n-C12:0) (LPLIPAL1E120), EC 3.1.1.5
   1-Acyl-sn-glycero-3-phosphoethanolamine (n-C12:0) + H2O => laurate + sn-Glycero-3-phosphoethanolamine + H+  (cytoplasm)
   Genes: HMPREF1053_RS08145

142. Glycerophosphodiester phosphodiesterase (Glycerophosphoethanolamine) (GPDDA2), EC 3.1.4.46
   sn-Glycero-3-phosphoethanolamine + H2O => Ethanolamine + Glycerol 3-phosphate + H+  (cytoplasm)
   Genes: WP_005626929.1 or HMPREF1053_RS07850

143. Lysophospholipase L1 (2-acylglycerophosphoethanolamine, n-C14:0) (LPLIPAL1E140), EC 3.1.1.5
   1-Acyl-sn-glycero-3-phosphoethanolamine (n-C14:0) + H2O => sn-Glycero-3-phosphoethanolamine + H+ + tetradecanoate (n-C14:0)  (cytoplasm)
   Genes: HMPREF1053_RS08145

144. Lysophospholipase L1 (2-acylglycerophosphoethanolamine, n-C14:1) (LPLIPAL1E141), EC 3.1.1.5
   1-Acyl-sn-glycero-3-phosphoethanolamine (n-C14:1) + H2O => sn-Glycero-3-phosphoethanolamine + H+ + tetradecenoate (n-C14:1)  (cytoplasm)
   Genes: HMPREF1053_RS08145

145. Lysophospholipase L1 (2-acylglycerophosphoethanolamine, n-C16:0) (LPLIPAL1E160), EC 3.1.1.5
   1-Acyl-sn-glycero-3-phosphoethanolamine (n-C16:0) + H2O => sn-Glycero-3-phosphoethanolamine + H+ + Hexadecanoate (n-C16:0)  (cytoplasm)
   Genes: HMPREF1053_RS08145

146. Lysophospholipase L1 (2-acylglycerophosphoethanolamine, n-C16:1) (LPLIPAL1E161), EC 3.1.1.5
   1-Acyl-sn-glycero-3-phosphoethanolamine (n-C16:1) + H2O => sn-Glycero-3-phosphoethanolamine + H+ + Hexadecenoate (n-C16:1)  (cytoplasm)
   Genes: HMPREF1053_RS08145

147. Lysophospholipase L1 (2-acylglycerophosphoethanolamine, n-C18:0) (LPLIPAL1E180), EC 3.1.1.5
   1-Acyl-sn-glycero-3-phosphoethanolamine (n-C18:0) + H2O => sn-Glycero-3-phosphoethanolamine + H+ + octadecanoate (n-C18:0)  (cytoplasm)
   Genes: HMPREF1053_RS08145

148. Lysophospholipase L1 (2-acylglycerophosphoethanolamine, n-C18:1) (LPLIPAL1E181), EC 3.1.1.5
   1-Acyl-sn-glycero-3-phosphoethanolamine (n-C18:1) + H2O => sn-Glycero-3-phosphoethanolamine + H+ + octadecenoate (n-C18:1)  (cytoplasm)
   Genes: HMPREF1053_RS08145

149. Lysophospholipase L1 (2-acylglycerophosphoglycerol, n-C12:0) (LPLIPAL1G120), EC 3.1.1.5
   1-Acyl-sn-glycero-3-phosphoglycerol (n-C12:0) + H2O => laurate + Glycerophosphoglycerol + H+  (cytoplasm)
   Genes: HMPREF1053_RS08145

150. Glycerophosphodiester phosphodiesterase (Glycerophosphoglycerol) (GPDDA4), EC 3.1.4.46
   Glycerophosphoglycerol + H2O => Glycerol 3-phosphate + Glycerol + H+  (cytoplasm)
   Genes: WP_005626929.1 or HMPREF1053_RS07850

151. Lysophospholipase L1 (2-acylglycerophosphoglycerol, n-C14:0) (LPLIPAL1G140), EC 3.1.1.5
   1-Acyl-sn-glycero-3-phosphoglycerol (n-C14:0) + H2O => Glycerophosphoglycerol + H+ + tetradecanoate (n-C14:0)  (cytoplasm)
   Genes: HMPREF1053_RS08145

152. Lysophospholipase L1 (2-acylglycerophosphoglycerol, n-C14:1) (LPLIPAL1G141), EC 3.1.1.5
   1-Acyl-sn-glycero-3-phosphoglycerol (n-C14:1) + H2O => Glycerophosphoglycerol + H+ + tetradecenoate (n-C14:1)  (cytoplasm)
   Genes: HMPREF1053_RS08145

153. Lysophospholipase L1 (2-acylglycerophosphoglycerol, n-C16:0) (LPLIPAL1G160), EC 3.1.1.5
   1-Acyl-sn-glycero-3-phosphoglycerol (n-C16:0) + H2O => Glycerophosphoglycerol + H+ + Hexadecanoate (n-C16:0)  (cytoplasm)
   Genes: HMPREF1053_RS08145

154. Lysophospholipase L1 (2-acylglycerophosphoglycerol, n-C16:1) (LPLIPAL1G161), EC 3.1.1.5
   1-Acyl-sn-glycero-3-phosphoglycerol (n-C16:1) + H2O => Glycerophosphoglycerol + H+ + Hexadecenoate (n-C16:1)  (cytoplasm)
   Genes: HMPREF1053_RS08145

155. Lysophospholipase L1 (2-acylglycerophosphoglycerol, n-C18:0) (LPLIPAL1G180), EC 3.1.1.5
   1-Acyl-sn-glycero-3-phosphoglycerol (n-C18:0) + H2O => Glycerophosphoglycerol + H+ + octadecanoate (n-C18:0)  (cytoplasm)
   Genes: HMPREF1053_RS08145

156. Lysophospholipase L1 (2-acylglycerophosphoglycerol, n-C18:1) (LPLIPAL1G181), EC 3.1.1.5
   1-Acyl-sn-glycero-3-phosphoglycerol (n-C18:1) + H2O => Glycerophosphoglycerol + H+ + octadecenoate (n-C18:1)  (cytoplasm)
   Genes: HMPREF1053_RS08145

157. Lysophospholipase L2 (2-acylglycerophosphotidate, n-C12:0) (LPLIPAL2A120), EC 3.1.1.5
   2-dodecanoyl-sn-glycerol 3-phosphate + H2O => laurate + Glycerol 3-phosphate + 2 H+  (cytoplasm)
   Genes: HMPREF1053_RS08145

158. Lysophospholipase L2 (2-acylglycerophosphotidate, n-C14:0) (LPLIPAL2A140), EC 3.1.1.5
   2-tetradecanoyl-sn-glycerol 3-phosphate + H2O => Glycerol 3-phosphate + 2 H+ + tetradecanoate (n-C14:0)  (cytoplasm)
   Genes: HMPREF1053_RS08145

159. Lysophospholipase L2 (2-acylglycerophosphotidate, n-C14:1) (LPLIPAL2A141), EC 3.1.1.5
   2-tetradec-7-enoyl-sn-glycerol 3-phosphate + H2O => Glycerol 3-phosphate + 2 H+ + tetradecenoate (n-C14:1)  (cytoplasm)
   Genes: HMPREF1053_RS08145

160. Lysophospholipase L2 (2-acylglycerophosphotidate, n-C16:0) (LPLIPAL2A160), EC 3.1.1.5
   2-hexadecanoyl-sn-glycerol 3-phosphate + H2O => Glycerol 3-phosphate + 2 H+ + Hexadecanoate (n-C16:0)  (cytoplasm)
   Genes: HMPREF1053_RS08145

161. Lysophospholipase L2 (2-acylglycerophosphotidate, n-C16:1) (LPLIPAL2A161), EC 3.1.1.5
   2-hexadec-9-enoyl-sn-glycerol 3-phosphate + H2O => Glycerol 3-phosphate + 2 H+ + Hexadecenoate (n-C16:1)  (cytoplasm)
   Genes: HMPREF1053_RS08145

162. Lysophospholipase L2 (2-acylglycerophosphotidate, n-C18:0) (LPLIPAL2A180), EC 3.1.1.5
   2-octadecanoyl-sn-glycerol 3-phosphate + H2O => Glycerol 3-phosphate + 2 H+ + octadecanoate (n-C18:0)  (cytoplasm)
   Genes: HMPREF1053_RS08145

163. Lysophospholipase L2 (2-acylglycerophosphotidate, n-C18:1) (LPLIPAL2A181), EC 3.1.1.5
   2-octadec-11-enoyl-sn-glycerol 3-phosphate + H2O => Glycerol 3-phosphate + 2 H+ + octadecenoate (n-C18:1)  (cytoplasm)
   Genes: HMPREF1053_RS08145

164. Lysophospholipase L2 (2-acylglycerophosphoethanolamine, n-C12:0) (LPLIPAL2E120), EC 3.1.1.5
   2-Acyl-sn-glycero-3-phosphoethanolamine (n-C12:0) + H2O => laurate + sn-Glycero-3-phosphoethanolamine + H+  (cytoplasm)
   Genes: HMPREF1053_RS08145

165. Lysophospholipase L2 (2-acylglycerophosphoethanolamine, n-C14:0) (LPLIPAL2E140), EC 3.1.1.5
   2-Acyl-sn-glycero-3-phosphoethanolamine (n-C14:0) + H2O => sn-Glycero-3-phosphoethanolamine + H+ + tetradecanoate (n-C14:0)  (cytoplasm)
   Genes: HMPREF1053_RS08145

166. Lysophospholipase L2 (2-acylglycerophosphoethanolamine, n-C14:1) (LPLIPAL2E141), EC 3.1.1.5
   2-Acyl-sn-glycero-3-phosphoethanolamine (n-C14:1) + H2O => sn-Glycero-3-phosphoethanolamine + H+ + tetradecenoate (n-C14:1)  (cytoplasm)
   Genes: HMPREF1053_RS08145

167. Lysophospholipase L2 (2-acylglycerophosphoethanolamine, n-C16:0) (LPLIPAL2E160), EC 3.1.1.5
   2-Acyl-sn-glycero-3-phosphoethanolamine (n-C16:0) + H2O => sn-Glycero-3-phosphoethanolamine + H+ + Hexadecanoate (n-C16:0)  (cytoplasm)
   Genes: HMPREF1053_RS08145

168. Lysophospholipase L2 (2-acylglycerophosphoethanolamine, n-C16:1) (LPLIPAL2E161), EC 3.1.1.5
   2-Acyl-sn-glycero-3-phosphoethanolamine (n-C16:1) + H2O => sn-Glycero-3-phosphoethanolamine + H+ + Hexadecenoate (n-C16:1)  (cytoplasm)
   Genes: HMPREF1053_RS08145

169. Lysophospholipase L2 (2-acylglycerophosphoethanolamine, n-C18:0) (LPLIPAL2E180), EC 3.1.1.5
   2-Acyl-sn-glycero-3-phosphoethanolamine (n-C18:0) + H2O => sn-Glycero-3-phosphoethanolamine + H+ + octadecanoate (n-C18:0)  (cytoplasm)
   Genes: HMPREF1053_RS08145

170. Lysophospholipase L2 (2-acylglycerophosphoethanolamine, n-C18:1) (LPLIPAL2E181), EC 3.1.1.5
   2-Acyl-sn-glycero-3-phosphoethanolamine (n-C18:1) + H2O => sn-Glycero-3-phosphoethanolamine + H+ + octadecenoate (n-C18:1)  (cytoplasm)
   Genes: HMPREF1053_RS08145

171. Lysophospholipase L2 (2-acylglycerophosphoglycerol, n-C12:0) (LPLIPAL2G120), EC 3.1.1.5
   2-Acyl-sn-glycero-3-phosphoglycerol (n-C12:0) + H2O => laurate + Glycerophosphoglycerol + H+  (cytoplasm)
   Genes: HMPREF1053_RS08145

172. Lysophospholipase L2 (2-acylglycerophosphoglycerol, n-C14:0) (LPLIPAL2G140), EC 3.1.1.5
   2-Acyl-sn-glycero-3-phosphoglycerol (n-C14:0) + H2O => Glycerophosphoglycerol + H+ + tetradecanoate (n-C14:0)  (cytoplasm)
   Genes: HMPREF1053_RS08145

173. Lysophospholipase L2 (2-acylglycerophosphoglycerol, n-C14:1) (LPLIPAL2G141), EC 3.1.1.5
   2-Acyl-sn-glycero-3-phosphoglycerol (n-C14:1) + H2O => Glycerophosphoglycerol + H+ + tetradecenoate (n-C14:1)  (cytoplasm)
   Genes: HMPREF1053_RS08145

174. Lysophospholipase L2 (2-acylglycerophosphoglycerol, n-C16:0) (LPLIPAL2G160), EC 3.1.1.5
   2-Acyl-sn-glycero-3-phosphoglycerol (n-C16:0) + H2O => Glycerophosphoglycerol + H+ + Hexadecanoate (n-C16:0)  (cytoplasm)
   Genes: HMPREF1053_RS08145

175. Lysophospholipase L2 (2-acylglycerophosphoglycerol, n-C16:1) (LPLIPAL2G161), EC 3.1.1.5
   2-Acyl-sn-glycero-3-phosphoglycerol (n-C16:1) + H2O => Glycerophosphoglycerol + H+ + Hexadecenoate (n-C16:1)  (cytoplasm)
   Genes: HMPREF1053_RS08145

176. Lysophospholipase L2 (2-acylglycerophosphoglycerol, n-C18:0) (LPLIPAL2G180), EC 3.1.1.5
   2-Acyl-sn-glycero-3-phosphoglycerol (n-C18:0) + H2O => Glycerophosphoglycerol + H+ + octadecanoate (n-C18:0)  (cytoplasm)
   Genes: HMPREF1053_RS08145

177. Lysophospholipase L2 (2-acylglycerophosphoglycerol, n-C18:1) (LPLIPAL2G181), EC 3.1.1.5
   2-Acyl-sn-glycero-3-phosphoglycerol (n-C18:1) + H2O => Glycerophosphoglycerol + H+ + octadecenoate (n-C18:1)  (cytoplasm)
   Genes: HMPREF1053_RS08145

178. CTP:N-methylethanolamine-phosphate cytidylyltransferase (MEAPCT)
   N-methylethanolaminium phosphate(1-) + CTP + H+ <=> CDP-N-methylethanolamine + Diphosphate  (cytoplasm)
   Genes: WP_005644206.1 or HMPREF1053_RS08000

179. Serine-phosphoethanolamine ethanolaminephosphohydrolase (SERPEAPH)
   H2O + Serine phosphoethanolamine <=> O-phosphonatoethanaminium(1-) + H+ + L-serine  (cytoplasm)
   Genes: HMPREF1053_RS02845